One subsystem of Gut microbiome atlas model msp_1013, a genome-scale metabolic model of unclassified Ruminococcaceae (metagenomic species pangenome msp_1013): 3 reactions.
The model file names no subsystems; reactions are grouped by the subsystem or pathway that their identifiers have in BiGG, VMH, KEGG or MetaCyc, so a group may be only a fragment of its pathway.

reaction | equation | compartment | EC | gene rule | PMID
ATP:pyridoxal 5'-phosphotransferase | ATP + Pyridoxal => ADP + Pyridoxal phosphate | cytosol | 2.7.1.35 | - | -
O-Phospho-4-hydroxy-L-threonine:2-oxoglutarate aminotransferase | 2-Oxoglutarate + 4-(Phosphonooxy)-threonine <=> L-Glutamate + 2-Oxo-3-hydroxy-4-phosphobutanoate | cytosol | 2.6.1.52 | - | -
O-Phospho-4-hydroxy-L-threonine phospho-lyase (adding water) | H2O + 4-(Phosphonooxy)-threonine => Phosphate + H+ + 4-Hydroxy-L-threonine | cytosol | 4.2.3.1 | - | -

Subsystem: Vitamin B6 metabolism